6-hydroxymethyl-dihydropterin diphosphate biosynthesis IV (Plasmodium) in Paragemmobacter aquarius
Subsystem of Gemmobacter-aquarius (paromita98/RECONSTRUCTION-OF-GENOME-SCALE-METABOLIC-MODEL), a genome-scale metabolic model of Paragemmobacter aquarius. It holds 5 reactions and 1 gene.

reaction | equation | compartment | EC | gene rule | PMID
GTP 7,8-8,9-dihydrolase | H2O + GTP → 2 H+ + Formate + 7,8-Dihydroneopterin 3'-triphosphate | cytosol | 3.5.4.16 | NZ_CP028918_1_2381297_2380371 | -
formamidopyrimidine nucleoside triphosphate amidohydrolase | H2O + Formamidopyrimidine nucleoside triphosphate ⇌ H+ + Formate + 2,5-Diaminopyrimidine nucleoside triphosphate | cytosol | 3.5.4.16 | NZ_CP028918_1_2381297_2380371 | -
2,5-Diaminopyrimidine nucleoside triphosphate mutase | 2,5-Diaminopyrimidine nucleoside triphosphate ⇌ 2,5-Diamino-6-(5'-triphosphoryl-3',4'-trihydroxy-2'-oxopentyl)- amino-4-oxopyrimidine | cytosol | 3.5.4.16 | NZ_CP028918_1_2381297_2380371 | -
2-Amino-4-hydroxy-6-(erythro-1,2,3-trihydroxypropyl) dihydropteridine triphosphate hydrolase | 2,5-Diamino-6-(5'-triphosphoryl-3',4'-trihydroxy-2'-oxopentyl)- amino-4-oxopyrimidine → H2O + 7,8-Dihydroneopterin 3'-triphosphate | cytosol | 3.5.4.16 | NZ_CP028918_1_2381297_2380371 | -
GTP 8,9-hydrolase | H2O + GTP → H+ + Formamidopyrimidine nucleoside triphosphate | cytosol | 3.5.4.16 | NZ_CP028918_1_2381297_2380371 | -